L-threonine biosynthesis in Microbacterium endophyticum

Class: Amino-acid biosynthesis. Proteins placed by automatic annotation (unreviewed entries).

Sub-pathway: L-threonine from L-aspartate
Step 1 of 5: aspartate kinase (EC 2.7.2.4). Genes: FHX49_000693 (A0A7W4V1I2)
  L-aspartate + ATP = 4-phospho-L-aspartate + ADP [RHEA:23776]
Step 2 of 5: aspartate-semialdehyde dehydrogenase (EC 1.2.1.11). Genes: asd (FHX49_000692, A0A7W4V1I8)
  L-aspartate 4-semialdehyde + phosphate + NADP(+) = 4-phospho-L-aspartate + NADPH + H(+) [RHEA:24284]
Step 3 of 5: homoserine dehydrogenase (EC 1.1.1.3). Genes: FHX49_001806 (A0A7W4V3J2)
  L-homoserine + NAD(+) = L-aspartate 4-semialdehyde + NADH + H(+) [RHEA:15757]
  L-homoserine + NADP(+) = L-aspartate 4-semialdehyde + NADPH + H(+) [RHEA:15761]
Step 4 of 5: homoserine kinase (EC 2.7.1.39). Genes: thrB (FHX49_001804, A0A7W4V3M3)
  L-homoserine + ATP = O-phospho-L-homoserine + ADP + H(+) [RHEA:13985]
Step 5 of 5: threonine synthase (EC 4.2.3.1). Genes: FHX49_001805 (A0A7W4V3J6)
  O-phospho-L-homoserine + H2O = L-threonine + phosphate [RHEA:10840]
